Organism: Mus musculus (translated from human by orthology)

Regulation collected from pathway and interaction resources:
1. Abl1 (Tyrosine-protein kinase ABL1) activates [this gene product] [HPRD, PhosphoSite, REACH, SIGNOR, SPIKE, Sparser, iPTMnet, phosphoELM; PMID 12777400, 12950161, 24602691, 26117330, 26340608, 26375285, 29535798, 20841568]
2. Abl2 activates [this gene product] [HPRD, HPRD-phos, PhosphoPoint, PhosphoSite, SIGNOR, SPIKE, iPTMnet, phosphoELM; PMID 12777400, 12950161, 20841568]
3. Foxo3 (Forkhead box protein O3) activates [this gene product] [SPIKE, Wang; PMID 11884717]
4. Prkcd (Protein kinase C delta type) activates [this gene product] [PhosphoSite, REACH, SIGNOR, Sparser, iPTMnet; PMID 24211614]
5. Signalling regulators without a cited paper, each inhibits [this gene product]: Akt1 [Wang]
6. Signalling regulators without a cited paper, each acts on [this gene product]: Atm [PhosphoPoint]
7. Signalling regulators without a cited paper, each activates [this gene product]: Map4k5, Sirt1 [Wang]
8. Foxo1 (Forkhead box protein O1) induces transcription of [this gene product] [ExTRI, GEREDB, KEGG, NTNU.Curated; PMID 17186497, 18420577, 19940161, 21185807]
9. Foxo3 (Forkhead box protein O3) induces transcription of [this gene product] [ExTRI, GEREDB, KEGG, TFe, DoRothEA confidence A; PMID 18195003, 18772130, 19324885]
10. Sp1 induces transcription of [this gene product] [ExTRI, RegNetwork, TFactS, TRED, TRRD, TRRUST, DoRothEA confidence A; PMID 11479230, 12538496]
11. Tp53 (Cellular tumor antigen p53) induces transcription of [this gene product] [ExTRI, NTNU.Curated; PMID 15059885, 18487368]
12. Btg2 (Protein BTG2) induces transcription of [this gene product] [SIGNOR; PMID 22493435]
13. Egr1 (Early growth response protein 1) induces transcription of [this gene product] [ExTRI, PAZAR, RegNetwork, TFactS, TRED, DoRothEA confidence A; PMID 11479230]
14. Egr3 (Early growth response protein 3) induces transcription of [this gene product] [TRRUST, DoRothEA confidence D; PMID 1906159]
15. Etv1 (ETS translocation variant 1) induces transcription of [this gene product] [TRRUST, DoRothEA confidence D; PMID 19763505]
16. Nfe2l2 (Nuclear factor erythroid 2-related factor 2) induces transcription of [this gene product] [SIGNOR, TRRUST, DoRothEA confidence D; PMID 22493435]
17. Pou2f1 induces transcription of [this gene product] [ExTRI, NTNU.Curated; PMID 21985966]
18. Ppard (Peroxisome proliferator-activated receptor delta) induces transcription of [this gene product] [GEREDB, SIGNOR, TRRUST, DoRothEA confidence D; PMID 18048767]
19. Rxra (Retinoic acid receptor RXR-alpha) induces transcription of [this gene product] [NTNU.Curated; PMID 20075562]
20. Phosphorylation at Ser167 by Prkcd [PhosphoSite, REACH, SIGNOR, Sparser; PMID 24211614]
21. Phosphorylation at Tyr231 by Abl1 [HPRD, KEA, PhosphoSite, REACH, SIGNOR, Sparser, phosphoELM; PMID 12777400, 12950161, 24602691, 26117330, 26340608, 26375285, 29535798]; Abl2 [HPRD, KEA, PhosphoSite, SIGNOR, phosphoELM; PMID 12777400, 12950161]; Abl2 [SIGNOR; PMID 12777400, 12950161]
22. Phosphorylation at Tyr386 by Abl1 [HPRD, KEA, PhosphoSite, REACH, SIGNOR, Sparser, phosphoELM; PMID 12777400, 12950161, 26117330, 26340608, 26375285, 29535798]; Abl2 [HPRD, KEA, PhosphoSite, SIGNOR, phosphoELM; PMID 12777400, 12950161]; Abl2 [SIGNOR; PMID 12777400, 12950161]
23. Binding partners, no direction known: App [HINT, InnateDB, Lit-BM-17; PMID 10567208, 21832049]; [this gene product] [BioGRID, HINT, HPRD, Lit-BM-17; PMID 10666617, 10656833, 11134921, 29568061, 34907237, 35275189, 37216701, 37839702, 21988832]; Foxa2 [KEGG]; Foxo6 [KEGG]; Ptpn11 [DOMINO, HPRD, SPIKE; PMID 15556604]; Sod1 [KEGG, Wang]

Target: Cat
Identifier: P24270
Protein name: Catalase